Organism: Methylovirgula ligni. Proteins placed by automatic annotation (unreviewed entries).

Other members. Genes: DES32_2660 (A0A3D9YRQ4)

Pathway: S-adenosyl-L-methionine biosynthesis (amino-acid biosynthesis) in Methylovirgula ligni.
